# Chromatin organisation > post-translational histone modification

Organism: Salvia bowleyana
Source: MapMan bin assignment (PLAZA 5.0)

Chromatin organisation > post-translational histone modification > histone acetylation (18):
SalBow2G0810, SalBow2G2270, SalBow3G0995, SalBow3G1042, SalBow3G1624, SalBow3G2247, SalBow4G1878, SalBow5G0517, SalBow5G0895, SalBow5G1565, SalBow5G1673, SalBow6G2694, SalBow6G3321, SalBow6G3565, SalBow6G6076, SalBow6G7039, SalBow7G0198, SalBow7G3631

Chromatin organisation > post-translational histone modification > histone deacetylation (25):
SalBow1G7286 SalBow6G3636 SalBow3G0353 SalBow6G2334 SalBow1G2216 SalBow3G1486 SalBow8G3946 SalBow5G2522 SalBow6G4712 SalBow3G0597 SalBow4G2021 SalBow2G1792 SalBow8G2280 SalBow1G0078 SalBow2G0101 SalBow1G6805 SalBow1G7771 SalBow8G2692 SalBow7G3671 SalBow8G4225 SalBow7G2278 SalBow7G1560 SalBow1G2034 SalBow4G2724 SalBow8G0562

Chromatin organisation > post-translational histone modification > histone lysine methylation (61):
- SalBow1G7142
- SalBow1G0584
- SalBow6G7087
- SalBow7G0677
- SalBow8G4383
- SalBow1G2478
- SalBow4G2517
- SalBow1G0135
- SalBow8G1618
- SalBow2G1725
- SalBow1G0604
- SalBow1G5034
- SalBow7G2472
- SalBow3G3075
- SalBow1G5971
- SalBow8G1452
- SalBow3G0167
- SalBow8G1638
- SalBow1G1781
- SalBow6G1922
- SalBow7G4184
- SalBow5G1676
- SalBow1G5859
- SalBow3G2189
- SalBow4G0418
- SalBow4G2399
- SalBow4G0864
- SalBow5G3760
- SalBow1G1478
- SalBow8G5254
- SalBow7G2359
- SalBow6G3528
- SalBow7G3917
- SalBow8G3839
- SalBow6G0245
- SalBow7G0560
- SalBow6G0098
- SalBow8G4881
- SalBow6G1682
- SalBow4G2371
- SalBow5G3758
- SalBow8G0478
- SalBow1G3580
- SalBow7G0355
- SalBow2G2220
- SalBow5G0081
- SalBow2G2533
- SalBow4G1586
- SalBow7G2865
- SalBow7G3342
- SalBow5G1135
- SalBow7G1607
- SalBow6G6602
- SalBow7G2771
- SalBow5G1232
- SalBow6G7263
- SalBow3G2463
- SalBow3G3920
- SalBow3G4274
- SalBow3G2697
- SalBow5G1744

Chromatin organisation > post-translational histone modification > histone arginine methylation (5):
- SalBow2G1467
- SalBow3G0147
- SalBow3G3405
- SalBow6G5676
- SalBow8G1488

Chromatin organisation > post-translational histone modification > histone phosphorylation (8):
SalBow1G5477, SalBow1G6457, SalBow5G5479, SalBow6G3137, SalBow4G1705, SalBow1G3873, SalBow2G1843, SalBow1G5696

Chromatin organisation > post-translational histone modification > PRC1 bifunctional histone ubiquitination and methylation reader complex (8):
SalBow6G1387, SalBow5G5712, SalBow2G2917, SalBow7G0948, SalBow1G4226, SalBow1G6140, SalBow4G0344, SalBow7G3021

Identifier: 12.3
Parent bin: Chromatin organisation
Child terms with annotated genes: Chromatin organisation > post-translational histone modification > histone acetylation (18); Chromatin organisation > post-translational histone modification > histone deacetylation (25); Chromatin organisation > post-translational histone modification > histone lysine methylation (61); Chromatin organisation > post-translational histone modification > histone arginine methylation (5); Chromatin organisation > post-translational histone modification > histone phosphorylation (8); Chromatin organisation > post-translational histone modification > PRC1 bifunctional histone ubiquitination and methylation reader complex (8)
